Gluconeogenesis in Candidatus Deianiraea vastatrix

Class: Carbohydrate biosynthesis. Proteins placed by automatic annotation (unreviewed entries).

Member: triose-phosphate isomerase (EC 5.3.1.1). Genes: Deia_00885 (A0A5B8XED2)
  D-glyceraldehyde 3-phosphate = dihydroxyacetone phosphate [RHEA:18585]
